EMBL GEMs Acinetobacter defluvii WCHA30: Transport, extracellular
Organism: Acinetobacter defluvii WCHA30
33 reactions and 25 genes.
The model file names no subsystems; reactions are grouped by the subsystem or pathway that their identifiers have in BiGG, VMH, KEGG or MetaCyc, so a group may be only a fragment of its pathway.

reaction | equation | compartment | EC | gene rule | PMID
ACACt2: Acetoacetate transport via proton symport | Acetoacetate [extracellular space] + H+ [extracellular space] ⇌ Acetoacetate [cytosol] + H+ [cytosol] | several | - | WP_065992221.1 | -
ACALDt: Acetaldehyde reversible transport | Acetaldehyde [extracellular space] ⇌ Acetaldehyde [cytosol] | several | - | none (spontaneous) | -
ADEt2: Adenine transport in via proton symport | Adenine [extracellular space] + H+ [extracellular space] → Adenine [cytosol] + H+ [cytosol] | several | - | WP_065994450.1 | -
AKGt2r: 2 oxoglutarate reversible transport via symport | 2-Oxoglutarate [extracellular space] + H+ [extracellular space] ⇌ 2-Oxoglutarate [cytosol] + H+ [cytosol] | several | - | WP_065994978.1 | -
ALAt2r: L alanine reversible transport via proton symport | L-Alanine [extracellular space] + H+ [extracellular space] ⇌ L-Alanine [cytosol] + H+ [cytosol] | several | - | WP_065994655.1 | -
ASPt2_2: Aspartate transport via proton symport (2 H) | L-Aspartate [extracellular space] + 2 H+ [extracellular space] → L-Aspartate [cytosol] + 2 H+ [cytosol] | several | - | WP_065991990.1 | -
BUTt2r: Butyrate transport via proton symport, reversible | Butyrate (n-C4:0) [extracellular space] + H+ [extracellular space] ⇌ Butyrate (n-C4:0) [cytosol] + H+ [cytosol] | several | - | WP_065992221.1 | -
CHLt2: Choline transport via proton symport | Choline [extracellular space] + H+ [extracellular space] ⇌ Choline [cytosol] + H+ [cytosol] | several | - | WP_065993843.1 or WP_089024812.1 | -
CO2t: CO2 transporter via diffusion | CO2 [extracellular space] ⇌ CO2 [cytosol] | several | - | none (spontaneous) | -
D_LACt2: D lactate transport via proton symport | H+ [extracellular space] + D-Lactate [extracellular space] ⇌ H+ [cytosol] + D-Lactate [cytosol] | several | - | WP_065994617.1 | -
FUMt2_2: Fumarate transport via proton symport (2 H) | Fumarate [extracellular space] + 2 H+ [extracellular space] → Fumarate [cytosol] + 2 H+ [cytosol] | several | - | WP_065991990.1 | -
GLYCLTt2r: Glycolate transport via proton symport, reversible | Glycolate [extracellular space] + H+ [extracellular space] ⇌ Glycolate [cytosol] + H+ [cytosol] | several | - | WP_065994617.1 | -
GLYt2r: Glycine reversible transport via proton symport | Glycine [extracellular space] + H+ [extracellular space] ⇌ Glycine [cytosol] + H+ [cytosol] | several | - | WP_065994655.1 or WP_089024812.1 | -
GUAt2r: Guanine reversible transport via proton symport | Guanine [extracellular space] + H+ [extracellular space] → Guanine [cytosol] + H+ [cytosol] | several | - | WP_065991851.1 or WP_065994450.1 | -
H2Ot: H2O transport via diffusion | H2O [extracellular space] ⇌ H2O [cytosol] | several | - | WP_065993220.1 (can also be spontaneous) | -
H2St | Hydrogen sulfide [extracellular space] ⇌ Hydrogen sulfide [cytosol] | several | - | none (spontaneous) | -
HXANt2r: Hypoxanthine reversible transport via proton symport | H+ [extracellular space] + Hypoxanthine [extracellular space] → H+ [cytosol] + Hypoxanthine [cytosol] | several | - | WP_065991851.1 | -
Kt2r: Potassium reversible transport  via proton symport | H+ [extracellular space] + Potassium [extracellular space] → H+ [cytosol] + Potassium [cytosol] | several | - | WP_065993035.1 or WP_065993625.1 or (WP_065993034.1 and WP_065993035.1) | -
L_LACt2r: L lactate reversible transport via proton symport | H+ [extracellular space] + L-Lactate [extracellular space] ⇌ H+ [cytosol] + L-Lactate [cytosol] | several | - | WP_065994617.1 | -
LYSt2r: L lysine reversible transport via proton symport | H+ [extracellular space] + L-Lysine [extracellular space] → H+ [cytosol] + L-Lysine [cytosol] | several | - | WP_065994448.1 | -
MALt2_2: Malate transport via proton symport (2 H) | 2 H+ [extracellular space] + L-Malate [extracellular space] → 2 H+ [cytosol] + L-Malate [cytosol] | several | - | WP_065991990.1 | -
MELIBt2: Melibiose transport in via symport | H+ [extracellular space] + Melibiose [extracellular space] → H+ [cytosol] + Melibiose [cytosol] | several | - | - | -
NAt3_1: Sodium proton antiporter  HNA is 11 | Sodium [cytosol] + H+ [extracellular space] → H+ [cytosol] + Sodium [extracellular space] | several | - | WP_065993318.1 or WP_065993321.1 or WP_065993360.1 or WP_065994352.1 or WP_089024777.1 | -
NAt3_15: Sodium proton antiporter (H:NA is 1.5) | 2 Sodium [cytosol] + 3 H+ [extracellular space] → 3 H+ [cytosol] + 2 Sodium [extracellular space] | several | - | WP_065993325.1 | -
NH4t: Ammonia reversible transport | Ammonium [extracellular space] ⇌ Ammonium [cytosol] | several | - | WP_065995121.1 (can also be spontaneous) | -
O2t: O2 transport  diffusion | O2 [extracellular space] ⇌ O2 [cytosol] | several | - | none (spontaneous) | -
PIt2r: Phosphate reversible transport via symport | H+ [extracellular space] + Phosphate [extracellular space] ⇌ H+ [cytosol] + Phosphate [cytosol] | several | - | WP_065993613.1 | -
PROt4: Na+/Proline-L symporter | Sodium [extracellular space] + L-Proline [extracellular space] → Sodium [cytosol] + L-Proline [cytosol] | several | - | WP_065995513.1 | -
SERt4: L-serine via sodium symport | Sodium [extracellular space] + L-Serine [extracellular space] → Sodium [cytosol] + L-Serine [cytosol] | several | - | WP_065992290.1 | -
SPMDt3: Spermidine transport out via proton antiport | Spermidine [cytosol] + H+ [extracellular space] → H+ [cytosol] + Spermidine [extracellular space] | several | - | WP_065993283.1 | -
SUCCt2_2: Succinate transport via proton symport (2 H) | 2 H+ [extracellular space] + Succinate [extracellular space] → 2 H+ [cytosol] + Succinate [cytosol] | several | - | WP_065991990.1 | -
THRt4: L-threonine  via sodium symport | Sodium [extracellular space] + L-Threonine [extracellular space] → Sodium [cytosol] + L-Threonine [cytosol] | several | - | WP_065992290.1 | -
XTSNt2: Xanthosine transport in via proton symport | H+ [extracellular space] + Xanthosine [extracellular space] ⇌ H+ [cytosol] + Xanthosine [cytosol] | several | - | - | -